Lateral root development

Organism: Cannabis sativa subsp. indica
Source: Plant Reactome R-CSK-9030693; GO: lateral root development (GO:0048527)

Inferred computationally, by protein orthology, from the curated rice pathway; names of forms and residue numbers follow that pathway's proteins.

Parent pathway: Root structure development
Child pathways:
- Lateral root initiation (followed by: Lateral root emergence)
- Lateral root emergence

Genes (sub-pathways included) (6): PK00417.1, PK01460.1, PK08670.1, PK13967.1, PK18282.1, PK20139.1